Pathway: Cysteine and methionine metabolism - Marilutibacter alkalisoli
KEGG pathway lyj00270
Organism: Marilutibacter alkalisoli (Prokaryotes > Bacteria > other Gammaproteobacteria > Marilutibacter)
The steps and any description are KEGG's general ones. This genome's genes are matched to them by orthology.
Class: Metabolism > Amino acid metabolism

Methionine degradation (module M00035, complete in this genome)
(1) L-Methionine => S-Adenosyl-L-methionine. Orthophosphate + Diphosphate + S-Adenosyl-L-methionine <=> ATP + L-Methionine + H2O (R00177, EC 2.5.1.6). Catalysed by S-adenosylmethionine synthetase: FKV23_03425.
(2) S-Adenosyl-L-methionine => S-Adenosyl-L-homocysteine. S-Adenosyl-L-methionine + DNA cytosine <=> S-Adenosyl-L-homocysteine + 5-Methylcytosine in DNA (R04858, EC 2.1.1.37). Catalysed by DNA (cytosine-5)-methyltransferase 1: FKV23_01660, FKV23_12910.
(3) S-Adenosyl-L-homocysteine => L-Homocysteine. S-Adenosyl-L-homocysteine + H2O <=> Adenosine + L-Homocysteine (R00192, EC 3.13.2.1). Catalysed by adenosylhomocysteinase: FKV23_03410.
(4) L-Serine + L-Homocysteine => L-Cystathionine. L-Serine + L-Homocysteine <=> L-Cystathionine + H2O (R01290, EC 4.2.1.22). Catalysed by cystathionine beta-synthase: FKV23_13845.

Cysteine biosynthesis, serine => cysteine (module M00021, complete in this genome)
(1) L-Serine <=> O-Acetyl-L-serine. L-Serine + Acetyl-CoA <=> O-Acetyl-L-serine + CoA (R00586, EC 2.3.1.30). Catalysed by serine O-acetyltransferase: FKV23_06295.
(2) O-Acetyl-L-serine + Hydrogen sulfide => L-Cysteine. O-Acetyl-L-serine + Hydrogen sulfide <=> L-Cysteine + Acetate (R00897, EC 2.5.1.47). Catalysed by cysteine synthase: cysK (FKV23_03720), cysK (FKV23_04010).

Methionine salvage pathway (module M00034, partly present)
(1) L-Methionine => S-Adenosyl-L-methionine. Reaction R00177 (FKV23_03425), as in step 1 of module M00035.
(2) S-Adenosyl-L-methionine => S-Adenosylmethioninamine. S-Adenosyl-L-methionine + H+ <=> S-Adenosylmethioninamine + CO2 (R00178, EC 4.1.1.50). Catalysed by S-adenosylmethionine decarboxylase: speD (FKV23_13925).
(3) S-Adenosylmethioninamine => 5'-Methylthioadenosine. S-Adenosylmethioninamine + Putrescine <=> 5'-Methylthioadenosine + Spermidine (R01920, EC 2.5.1.16). Catalysed by spermidine synthase: speE (FKV23_00920), FKV23_09420.
(4) 5'-Methylthioadenosine => 5-Methylthio-D-ribose. Reaction R01401. No gene is listed for this step.
(5) 5-Methylthio-D-ribose => S-Methyl-5-thio-D-ribose 1-phosphate. Reaction R04143. No gene is listed for this step.
- Alternative to steps 4-5: 5'-Methylthioadenosine => S-Methyl-5-thio-D-ribose 1-phosphate. 5'-Methylthioadenosine + Orthophosphate <=> Adenine + S-Methyl-5-thio-D-ribose 1-phosphate (R01402, EC 2.4.2.28). Catalysed by purine-nucleoside/S-methyl-5'-thioadenosine phosphorylase / adenosine deaminase: pgeF (FKV23_13170).
(6) S-Methyl-5-thio-D-ribose 1-phosphate <=> S-Methyl-5-thio-D-ribulose 1-phosphate (R04420, EC 5.3.1.23). Catalysed by methylthioribose-1-phosphate isomerase: mtnA (FKV23_07245).
(7) S-Methyl-5-thio-D-ribulose 1-phosphate => 2,3-Diketo-5-methylthiopentyl-1-phosphate. S-Methyl-5-thio-D-ribulose 1-phosphate <=> 2,3-Diketo-5-methylthiopentyl-1-phosphate + H2O (R07392, EC 4.2.1.109). Catalysed by methylthioribulose-1-phosphate dehydratase: FKV23_10040.
(8) 2,3-Diketo-5-methylthiopentyl-1-phosphate => 2-Hydroxy-3-keto-5-methylthiopentenyl-1-phosphate. Reaction R07393. No gene is listed for this step.
(9) 2-Hydroxy-3-keto-5-methylthiopentenyl-1-phosphate => 1,2-Dihydroxy-5-(methylthio)pent-1-en-3-one. Reaction R07394. No gene is listed for this step.
- Alternative to steps 8-9: 2,3-Diketo-5-methylthiopentyl-1-phosphate => 1,2-Dihydroxy-5-(methylthio)pent-1-en-3-one. 2,3-Diketo-5-methylthiopentyl-1-phosphate + H2O <=> 1,2-Dihydroxy-5-(methylthio)pent-1-en-3-one + Orthophosphate (R07395, EC 3.1.3.77). Catalysed by enolase-phosphatase E1: mtnC (FKV23_10050).
(10) 1,2-Dihydroxy-5-(methylthio)pent-1-en-3-one => 4-Methylthio-2-oxobutanoic acid. 1,2-Dihydroxy-5-(methylthio)pent-1-en-3-one + Oxygen <=> 4-Methylthio-2-oxobutanoic acid + Formate (R07364, EC 1.13.11.54). Catalysed by 1,2-dihydroxy-3-keto-5-methylthiopentene dioxygenase: FKV23_10045.
(11) 4-Methylthio-2-oxobutanoic acid => L-Methionine. Reaction R07396 or R12507. No gene is listed for this step.

Methionine biosynthesis, aspartate => homoserine => methionine (module M00017, partly present)
(1) L-Aspartate => 4-Phospho-L-aspartate. ATP + L-Aspartate <=> ADP + 4-Phospho-L-aspartate (R00480, EC 2.7.2.4). Catalysed by bifunctional aspartokinase / homoserine dehydrogenase 1: thrA (FKV23_02610); bifunctional diaminopimelate decarboxylase / aspartate kinase: FKV23_04200.
(2) 4-Phospho-L-aspartate => L-Aspartate 4-semialdehyde. L-Aspartate 4-semialdehyde + Orthophosphate + NADP+ <=> 4-Phospho-L-aspartate + NADPH + H+ (R02291, EC 1.2.1.11). Catalysed by aspartate-semialdehyde dehydrogenase: FKV23_06635.
(3) L-Aspartate 4-semialdehyde <=> L-Homoserine. L-Homoserine + NAD+ <=> L-Aspartate 4-semialdehyde + NADH + H+ (R01773, EC 1.1.1.3). Catalysed by homoserine dehydrogenase: FKV23_03710; bifunctional aspartokinase / homoserine dehydrogenase 1: thrA. Alternatively: L-Homoserine + NADP+ <=> L-Aspartate 4-semialdehyde + NADPH + H+ (R01775, EC 1.1.1.3). Catalysed by homoserine dehydrogenase: FKV23_03710; bifunctional aspartokinase / homoserine dehydrogenase 1: thrA.
(4) L-Homoserine <=> O-Succinyl-L-homoserine. Succinyl-CoA + L-Homoserine <=> CoA + O-Succinyl-L-homoserine (R01777, EC 2.3.1.46). Catalysed by homoserine O-acetyltransferase/O-succinyltransferase: FKV23_03700, FKV23_09365.
(5) O-Succinyl-L-homoserine => L-Cystathionine. O-Succinyl-L-homoserine + L-Cysteine <=> L-Cystathionine + Succinate (R03260, EC 2.5.1.48). Catalysed by cystathionine gamma-synthase: metB (FKV23_03705).
(6) From the product of step 3: L-Homoserine => O-Phospho-L-homoserine. ATP + L-Homoserine <=> ADP + O-Phospho-L-homoserine (R01771, EC 2.7.1.39). Catalysed by homoserine kinase: FKV23_02605.
(7) O-Phospho-L-homoserine => L-Cystathionine. Reaction R13363. No gene is listed for this step.
(8) L-Cystathionine => L-Homocysteine. Reaction R01286. No gene is listed for this step.
(9) L-Homocysteine => L-Methionine. 5-Methyltetrahydrofolate + L-Homocysteine <=> Tetrahydrofolate + L-Methionine (R00946, EC 2.1.1.13). Catalysed by 5-methyltetrahydrofolate--homocysteine methyltransferase: metH (FKV23_07465), FKV23_07470.

Further reactions
- L-Cystathionine <=> L-Cysteine. L-Cystathionine + H2O <=> L-Cysteine + Ammonia + 2-Oxobutanoate (R01001, EC 4.4.1.1). Catalysed by cystathionine gamma-lyase: FKV23_13840.
- L-Methionine => Methanethiol. L-Methionine + H2O <=> Methanethiol + Ammonia + 2-Oxobutanoate (R00654, EC 4.4.1.11). Catalysed by methionine-gamma-lyase: FKV23_06140.
- 5'-Methylthioadenosine => 5'-S-Methyl-5'-thioinosine. 5'-Methylthioadenosine + H2O <=> 5'-S-Methyl-5'-thioinosine + Ammonia (R09660, EC 3.5.4.31). Catalysed by 5-methylthioadenosine/S-adenosylhomocysteine deaminase: FKV23_10245.
- 5'-S-Methyl-5'-thioinosine => S-Methyl-5-thio-D-ribose 1-phosphate. 5'-S-Methyl-5'-thioinosine + Orthophosphate <=> Hypoxanthine + S-Methyl-5-thio-D-ribose 1-phosphate (R09668, EC 2.4.2.44). Catalysed by 5'-methylthioinosine phosphorylase: FKV23_10675.
- S-Adenosyl-L-methionine => N-Acyl-L-homoserine lactone + 5'-Methylthioadenosine. Acyl-[acyl-carrier protein] + S-Adenosyl-L-methionine <=> Acyl-carrier protein + 5'-Methylthioadenosine + N-Acyl-L-homoserine lactone (R08940, EC 2.3.1.184). Catalysed by acyl homoserine lactone synthase: FKV23_13885.
- 1,2-Dihydroxy-5-(methylthio)pent-1-en-3-one => 3-(Methylthio)propanoate. 1,2-Dihydroxy-5-(methylthio)pent-1-en-3-one + Oxygen <=> 3-(Methylthio)propanoate + Formate + CO (R07363, EC 1.13.11.53). Catalysed by 1,2-dihydroxy-3-keto-5-methylthiopentene dioxygenase: FKV23_10045.
- S-Inosyl-L-homocysteine => S-Adenosyl-L-homocysteine. S-Adenosyl-L-homocysteine + H2O <=> S-Inosyl-L-homocysteine + Ammonia (R00193, EC 3.5.4.28). Catalysed by 5-methylthioadenosine/S-adenosylhomocysteine deaminase: FKV23_10245.
- L-Homoserine => O-Acetyl-L-homoserine. Acetyl-CoA + L-Homoserine <=> CoA + O-Acetyl-L-homoserine (R01776, EC 2.3.1.31). Catalysed by homoserine O-acetyltransferase/O-succinyltransferase: FKV23_03700, FKV23_09365.
- O-Acetyl-L-homoserine => L-Homocysteine. O-Acetyl-L-homoserine + Thiosulfate + Thioredoxin + H+ <=> L-Homocysteine + Sulfite + Thioredoxin disulfide + Acetate (R02026). Catalysed by cystathionine gamma-synthase: metB.
- O-Acetyl-L-homoserine => L-Cystathionine. O-Acetyl-L-homoserine + L-Cysteine <=> L-Cystathionine + Acetate (R03217, EC 2.5.1.48). Catalysed by cystathionine gamma-synthase: metB.
- O-Succinyl-L-homoserine => 2-Oxobutanoate. O-Succinyl-L-homoserine + H2O <=> 2-Oxobutanoate + Succinate + Ammonia (R00999, EC 2.5.1.48). Catalysed by cystathionine gamma-synthase: metB.
- 2-Oxobutanoate <=> (S)-2-Aminobutanoate. (S)-2-Aminobutanoate + 2-Oxoglutarate <=> 2-Oxobutanoate + L-Glutamate (R10991, EC 2.6.1.42). Catalysed by branched-chain amino acid aminotransferase: FKV23_02565, FKV23_03385, FKV23_04495.
- (S)-2-Aminobutanoate => gamma-L-Glutamyl-L-2-aminobutyrate. ATP + L-Glutamate + (S)-2-Aminobutanoate <=> ADP + Orthophosphate + gamma-L-Glutamyl-L-2-aminobutyrate (R10993, EC 6.3.2.2). Catalysed by glutamate---cysteine ligase: FKV23_01420.
- O-Succinyl-L-homoserine => L-Homocysteine. O-Succinyl-L-homoserine + Hydrogen sulfide <=> L-Homocysteine + Succinate (R01288, EC 2.5.1.48). Catalysed by cystathionine gamma-synthase: metB.
- L-Cysteine <=> Pyruvate. L-Cysteine + H2O <=> Hydrogen sulfide + Pyruvate + Ammonia (R00782, EC 4.4.1.1). Catalysed by cystathionine gamma-lyase: FKV23_13840.
- 3-Sulfino-L-alanine => 3-Sulfinylpyruvate. 3-Sulfino-L-alanine + 2-Oxoglutarate <=> 3-Sulfinylpyruvate + L-Glutamate (R02619, EC 2.6.1.1). Catalysed by aspartate aminotransferase: FKV23_11670.
- Mercaptopyruvate => Pyruvate. Mercaptopyruvate + Thioredoxin <=> Hydrogen sulfide + Pyruvate + Thioredoxin disulfide (R03105, EC 2.8.1.2). Catalysed by thiosulfate/3-mercaptopyruvate sulfurtransferase: FKV23_11275.
- L-Cysteine <=> Mercaptopyruvate. L-Cysteine + 2-Oxoglutarate <=> Mercaptopyruvate + Glutamate (R00896, EC 2.6.1.1). Catalysed by aspartate aminotransferase: FKV23_11670.
- L-Cysteate <=> 3-Sulfopyruvate. L-Cysteate + 2-Oxoglutarate <=> 3-Sulfopyruvate + L-Glutamate (R02433, EC 2.6.1.1). Catalysed by aspartate aminotransferase: FKV23_11670.
- L-Cystine => Thiocysteine. L-Cystine + H2O <=> Pyruvate + Ammonia + Thiocysteine (R02408, EC 4.4.1.1). Catalysed by cystathionine gamma-lyase: FKV23_13840.
- L-Serine => Dehydroalanine. L-Serine <=> Dehydroalanine + H2O (R00590, EC 4.3.1.17). Catalysed by L-serine dehydratase: FKV23_03730.
- O-Phospho-L-serine <=> 3-Phosphonooxypyruvate. O-Phospho-L-serine + 2-Oxoglutarate <=> 3-Phosphonooxypyruvate + L-Glutamate (R04173, EC 2.6.1.52). Catalysed by phosphoserine aminotransferase: serC (FKV23_08485).
- 3-Phosphonooxypyruvate <=> 3-Phospho-D-glycerate. 3-Phospho-D-glycerate + NAD+ <=> 3-Phosphonooxypyruvate + NADH + H+ (R01513, EC 1.1.1.95). Catalysed by D-3-phosphoglycerate dehydrogenase / 2-oxoglutarate reductase: FKV23_05030.
- O-Phospho-L-serine => L-Cysteine. O-Phospho-L-serine + Hydrogen sulfide <=> L-Cysteine + Orthophosphate (R07274, EC 2.5.1.47). Catalysed by cysteine synthase: cysK.
- L-Methionine S-oxide => L-Methionine. L-Methionine + Thioredoxin disulfide + H2O <=> L-Methionine S-oxide + Thioredoxin (R02025, EC 1.8.4.14). Catalysed by L-methionine (R)-S-oxide reductase: FKV23_02165.
- (2R)-3-Sulfolactate <=> 3-Sulfopyruvate. (2R)-3-Sulfolactate + NAD+ <=> 3-Sulfopyruvate + NADH + H+ (R07136, EC 1.1.1.37). Catalysed by malate dehydrogenase: FKV23_11660.

Modules complete in this genome
- Cysteine biosynthesis, serine => cysteine (M00021)
- Methionine degradation (M00035)
- Cysteine biosynthesis, homocysteine + serine => cysteine (M00338)
